AGORA2 Staphylococcus equorum subsp equorum Mu2: Glycine, serine, alanine, and threonine metabolism
Organism: Staphylococcus equorum subsp equorum Mu2
24 reactions and 29 genes.

- L-aspartate + ATP -> 4-Phospho-L-aspartate + ADP in the cytosol. aspartate kinase, irreversible, encoded by 1159488.5.2170.peg or 1159488.5.2301.peg.
- L-Aspartate 4-semialdehyde + NADP+ + phosphate <-> 4-Phospho-L-aspartate + H+ + NADPH in the cytosol. aspartate-semialdehyde dehydrogenase (EC 1.2.1.11), encoded by 1159488.5.2302_2.peg.
- Choline + NAD+ -> betaine aldehyde + H+ + NADH in the cytosol. choline dehydrogenase (EC 1.1.1.-, 1.1.1.1), encoded by g.24945.CDS.829 or (g.24945.CDS.151 or g.24945.CDS.1460).
- betaine aldehyde + H2O + NAD+ -> glycine betaine + 2 H+ + NADH in the cytosol. betaine-aldehyde dehydrogenase (EC 1.2.1.8), encoded by g.24945.CDS.468.
- betaine aldehyde + H2O + NADP+ -> glycine betaine + 2 H+ + NADPH in the cytosol. betaine-aldehyde dehydrogenase (EC 1.2.1.8), encoded by g.24945.CDS.468.
- H+ + 3-hydroxypyruvate + NADH <-> D-glycerate + NAD+ in the cytosol. glycerate dehydrogenase (EC 1.1.1.29), encoded by (g.24945.CDS.1409 or g.24945.CDS.595) or (g.24945.CDS.595 or g.24945.CDS.1409) or (g.24945.CDS.1409 or g.24945.CDS.595).
- H+ + 3-hydroxypyruvate + NADPH <-> D-glycerate + NADP+ in the cytosol. Glycerate dehydrogenase (NADP) (EC 1.1.1.79, 1.1.1.81), encoded by (g.24945.CDS.595 or g.24945.CDS.1409) or (g.24945.CDS.1409 or g.24945.CDS.595).
- L-homoserine + NAD+ <-> L-Aspartate 4-semialdehyde + H+ + NADH in the cytosol. homoserine dehydrogenase (NADH) (EC 1.1.1.3), encoded by 1159488.5.2171.peg.
- L-homoserine + NADP+ <-> L-Aspartate 4-semialdehyde + H+ + NADPH in the cytosol. homoserine dehydrogenase (NADPH) (EC 1.1.1.3), encoded by 1159488.5.2171.peg.
- ATP + L-homoserine -> ADP + H+ + O-phosphonato-L-homoserine(2-) in the cytosol. homoserine kinase (EC 2.7.1.39), encoded by 1159488.5.2173_6.peg.
- H2O + O-phosphonato-L-homoserine(2-) -> phosphate + L-threonine in the cytosol. Threonine Synthase (EC 4.2.3.1), encoded by 1159488.5.2172.peg.
- NAD+ + L-threonine -> L-2-amino-3-oxobutanoic acid + H+ + NADH in the cytosol. L-threonine dehydrogenase (EC 1.1.1.103), encoded by 1159488.5.1054.peg.
- L-threonine -> 2-Oxobutanoate + Ammonium in the cytosol. L-Threonine Deaminase (EC 4.3.1.19), encoded by 1159488.5.168_3.peg.
- 3-Phospho-D-glycerate + NAD+ <-> 3-phosphonatooxypyruvate(3-) + H+ + NADH in the cytosol. 3-Phospho-D-glycerateNAD+ 2-oxidoreductase (EC 1.1.1.95), encoded by 1159488.5.2277.peg or 1159488.5.2632.peg or 1159488.5.2738.peg.
- 3-phosphonatooxypyruvate(3-) + L-glutamate -> 2-Oxoglutarate + O-Phospho-L-serine in the cytosol. Phosphoserine Transaminase (EC 2.6.1.52), encoded by 1159488.5.2631_3.peg.
- H2O + O-Phospho-L-serine -> phosphate + L-serine in the cytosol. Phosphoserine Phosphatase (L-Serine) (EC 3.1.3.3), encoded by 1159488.5.2633_4.peg.
- Hydrogen sulfide + L-serine -> L-cysteine + H2O in the cytosol. L-Serine hydro-lyase (adding homocysteine), encoded by g.24945.CDS.342.
- L-serine + 5,6,7,8-Tetrahydrofolate <-> Glycine + H2O + 5,10-Methylenetetrahydrofolate in the cytosol. Glycine Hydroxymethyltransferase, Reversible (EC 2.1.2.1), encoded by 1159488.5.214.peg.
- Glycine + H+ + Succinyl-CoA -> 5-Amino-4-oxopentanoate + CO2 + CoA in the cytosol. 5-aminolevulinate synthase (EC 2.3.1.37), encoded by g.24945.CDS.1078.
- Glycine + H+ + Lipoylprotein -> S-Aminomethyldihydrolipoylprotein + CO2 in the cytosol. glycine-cleavage complex (EC 1.4.4.2), encoded by g.24945.CDS.2022 or g.24945.CDS.2395.
- S-Aminomethyldihydrolipoylprotein + 5,6,7,8-Tetrahydrofolate -> Dihydrolipolprotein + 5,10-Methylenetetrahydrofolate + Ammonium in the cytosol. glycine cleavage complex (EC 2.1.2.10), encoded by (g.24945.CDS.1896 and g.24945.CDS.2526) or g.24945.CDS.942.
- Dihydrolipolprotein + NAD+ -> H+ + Lipoylprotein + NADH in the cytosol. glycine-cleavage complex (EC 1.8.1.4), encoded by (unknown gene and g.24945.CDS.1896) or (g.24945.CDS.1896 and g.24945.CDS.2022 and g.24945.CDS.2395).
- Acetyl-CoA + Glycine -> L-2-amino-3-oxobutanoic acid + CoA in the cytosol. glycine C-acetyltransferase irreversible, encoded by 1159488.5.34_4.peg.
- D-serine -> Ammonium + Pyruvate in the cytosol. d_Serine deaminase (EC 4.3.1.18), encoded by g.24945.CDS.444.